Target: Wipf3
Organism: Rattus norvegicus (translated from human by orthology)
Identifier: Q9Z0G8
Protein name: WAS/WASL-interacting protein family member 3

Regulation collected from pathway and interaction resources:
A0A0G2JSI8 regulates transcription of Wipf3 [HTRIdb; PMID 20610535]
Binding partners, no direction known: A6IE88 [HINT, IntAct; PMID 33961781, 35271311, 23414517]